16bestgem Scytosiphon promiscuus MALE: ascorbate recycling (cytosolic)
Organism: Scytosiphon promiscuus
4 reactions and 7 genes.

1. NADH:monodehydroascorbate oxidoreductase (1.6.5.4-RXN)
   2 monodehydroascorbate radical + NADH -> H+ + 2 L-ascorbate + NAD+  (cytosol)
   Genes: (S_promiscuus_M_contig39_11843_1) or (S_promiscuus_M_contig16_3644_1) or (S_promiscuus_M_contig16_3644_1 and S_promiscuus_M_contig39_11843_1)

2. ascorbate oxidase (RXN-10981)
   an oxidized electron carrier + 2 L-ascorbate + 2 H+ -> a reduced two electron carrier + 2 monodehydroascorbate radical  (cytosol)

3. rxn02280 (RXN-3523)
   2 monodehydroascorbate radical -> L-ascorbate + dehydroascorbate + 2 H+  (cytosol)

4. Glutathione:dehydroascorbate oxidoreductase (1.8.5.1-RXN)
   dehydroascorbate + 2 glutathione -> L-ascorbate + glutathione disulfide  (cytosol)
   Genes: (S_promiscuus_M_contig25_7252_1) or (S_promiscuus_M_contig8_18470_1) or (S_promiscuus_M_contig2_5564_1) or (S_promiscuus_M_contig8_18150_1) or (S_promiscuus_M_contig62_16752_1)

Genes: S_promiscuus_M_contig39_11843_1, S_promiscuus_M_contig16_3644_1, S_promiscuus_M_contig25_7252_1, S_promiscuus_M_contig8_18470_1, S_promiscuus_M_contig2_5564_1, S_promiscuus_M_contig8_18150_1, S_promiscuus_M_contig62_16752_1